Organism: Pisum sativum
Source: MapMan bin assignment (PLAZA 5.0)

Genes assigned to this bin (1):
- Psat5g176720

MapMan bin: Protein homeostasis > protein quality control > mitochondrial Hsp70 chaperone system > nucleotide exchange factor (MGE)
Identifier: 19.1.3.3
Parent bin: Protein homeostasis > protein quality control > mitochondrial Hsp70 chaperone system
